A KEGG organism pathway
Organism: Geodermatophilus sp. DSM 44513
Derived from the reference map by orthology, which does not show that the pathway is active here.
Only part of this genome's gene assignments is listed here.

Reactions:
  Orotate + 5-Phospho-alpha-D-ribose 1-diphosphate <=> Orotidine 5'-phosphate. Orotidine 5'-phosphate + Diphosphate <=> Orotate + 5-Phospho-alpha-D-ribose 1-diphosphate (R01870, EC 2.4.2.10). Catalysed by orotate phosphoribosyltransferase: pyrE (RTG05_20565).
  dCTP => dUTP. dCTP + H2O <=> dUTP + Ammonia (R02325, EC 3.5.4.13). Catalysed by dCTP deaminase: dcd (RTG05_20710).

Name of this pathway: Pyrimidine metabolism - Geodermatophilus sp. DSM 44513
KEGG pathway geod00240
Class: Metabolism > Nucleotide metabolism
